Target: UBAP2
Organism: Homo sapiens
Evidence: text mining, prediction, high-throughput screens or automatic expansion of pathway diagrams; not curated as such by hand
Identifier: Q5T6F2
Protein name: Ubiquitin-associated protein 2

Text-mined or predicted regulation:
E2F4 (Transcription factor E2F4) regulates transcription of UBAP2 [HTRIdb, PAZAR, DoRothEA confidence D; PMID 17531812]
Transcription factors without a cited paper, each regulates transcription of UBAP2: ATF3, MAX, MYC, TAF1, USF1, USF2 [ENCODE-proximal]; CEBPA, CTCF, E2F1, EGR1, ESR1, FOXA1, HNF4A, STAT1, TFAP2C [PAZAR, DoRothEA confidence D]; EP300 [ENCODE-distal]; MITF [HOCOMOCO, JASPAR, PAZAR, DoRothEA confidence C]; MYNN, NFATC1 [ReMap, DoRothEA confidence D]